A KEGG organism pathway
Organism: Grus americana (Whooping crane) (Eukaryotes > Animals > Birds > other Neoaves)
The steps and any description are KEGG's general ones. This genome's genes are matched to them by orthology.
Only part of this genome's gene assignments is listed here.

[Interactions and regulation (reference wiring, genes placed by orthology)]
  Key: -> activation, -| inhibition, => induced expression, =| repressed expression, --- binding, -+- dissociation, ..> indirect effect, -/- lost interaction, ... state change.
  HGS --- TSG101
  129196785 [PPIA] --- TNPO3
  TNPO3 --- CPSF7/CPSF6
  CPSF7/CPSF6 --- TNPO3
  TNPO3 --- 129196785 [PPIA]
  CDK9 phosphorylates NELFA and SUPT4H1/SUPT5H

[Genes]
  FURIN (129210796): furin [K01349; EC 3.4.21.75]
  CDK9 (129215376): cyclin-dependent kinase 9 [K02211; EC 2.7.11.22, 2.7.11.23]
  129196785: peptidyl-prolyl cis-trans isomerase A (cyclophilin A) [K03767; EC 5.2.1.8]
  129200405: C-X-C chemokine receptor type 4 [K04189]
  CXCR4 (129208312): C-X-C chemokine receptor type 4 [K04189]
  EP300 (129205290): E1A/CREB-binding protein [K04498; EC 2.3.1.48]
  CREBBP (129213094): E1A/CREB-binding protein [K04498; EC 2.3.1.48]
  KAT2A (129195409): histone acetyltransferase [K06062; EC 2.3.1.48]
  KAT2B (129202488): histone acetyltransferase [K06062; EC 2.3.1.48]
  CD4 (129201726): T-cell surface glycoprotein CD4 [K06454]
  PIN1 (129198566): peptidyl-prolyl cis-trans isomerase NIMA-interacting 1 [K09578; EC 5.2.1.8]
  MAP1S (129197334): microtubule-associated protein 1 [K10429]
  MAP1B (129199857): microtubule-associated protein 1 [K10429]
  MAP1A (129210712): microtubule-associated protein 1 [K10429]
  SMARCB1 (129213642): SWI/SNF-related matrix-associated actin-dependent regulator of chromatin subfamily B member 1 [K11648]
  HGS (129214574): hepatocyte growth factor-regulated tyrosine kinase substrate [K12182]
  TSG101 (129207571): ESCRT-I complex subunit TSG101 [K12183]
  CHMP6 (129214797): charged multivesicular body protein 6 [K12195]
  PDCD6IP (129202149): programmed cell death 6-interacting protein [K12200]
  XPO1 (129204892): exportin-1 [K14290]
  NUP153 (129202515): nuclear pore complex protein Nup153 [K14296]
  CPSF7 (129207359): cleavage and polyadenylation specificity factor subunit 6/7 [K14398]
  CPSF6 (129214679): cleavage and polyadenylation specificity factor subunit 6/7 [K14398]
  129207497: interferon-induced GTP-binding protein Mx [K14754]
  SUPT4H1 (129215220): transcription elongation factor SPT4 [K15171]
  SUPT5H (129198681): transcription elongation factor SPT5 [K15172]
  NELFA (129205838): negative elongation factor A [K15179]
  MLLT1 (129197251): YEATS domain-containing protein 1/3 [K15187]
  MLLT3 (129199243): YEATS domain-containing protein 1/3 [K15187]
  CCNT1 (129197979): cyclin T [K15188]
  CCNT2 (129207927): cyclin T [K15188]
  TNPO3 (129208325): transportin-3 [K15436]
  BICD2 (129211176): protein bicaudal D [K18739]
  BICD1 (129213182): protein bicaudal D [K18739]
  SAMHD1 (129214324): deoxynucleoside triphosphate triphosphohydrolase SAMHD1 [K22544; EC 3.1.5.-]
  MDFIC (129202158): MyoD family inhibitor domain-containing protein [K27688]

Name of this pathway: Viral life cycle - HIV-1 - Grus americana (Whooping crane)
KEGG pathway game03250
Class: Genetic Information Processing > Information processing in viruses
